Organism: Hyphomicrobium album. Proteins placed by automatic annotation (unreviewed entries).

Sub-pathway: malonyl-CoA from acetyl-CoA
Step 1 of 1: biotin carboxylase (EC 6.3.4.14). Genes: accC (GIW81_06565, A0A6I3KHL4)
  N(6)-biotinyl-L-lysyl-[protein] + hydrogencarbonate + ATP = N(6)-carboxybiotinyl-L-lysyl-[protein] + ADP + phosphate + H(+) [RHEA:13501]
Step 1 of 1: acetyl-CoA carboxytransferase (EC 2.1.3.15). Genes: accD (GIW81_07955, A0A6I3KII5), accA (GIW81_18400, A0A6I3KKM3)
  N(6)-carboxybiotinyl-L-lysyl-[protein] + acetyl-CoA = N(6)-biotinyl-L-lysyl-[protein] + malonyl-CoA [RHEA:54728]

Pathway: malonyl-CoA biosynthesis (lipid metabolism) in Hyphomicrobium album.
